Organism: Acinetobacter schindleri NIPH 900. Proteins placed by automatic annotation (unreviewed entries).

Sub-pathway: FMN from riboflavin (ATP route)
Step 1 of 1: riboflavin kinase (EC 2.7.1.26); FAD synthase (EC 2.7.7.2). Genes: F965_01229 (N8WQ96)
  riboflavin + ATP = FMN + ADP + H(+) [RHEA:14357]
  FMN + ATP + H(+) = FAD + diphosphate [RHEA:17237]

Pathway: FMN biosynthesis (cofactor biosynthesis) in Acinetobacter schindleri NIPH 900.
